Wood-Ljungdahl Pathway in Eggerthella lenta DSM 11767
Subsystem of AGORA2 Eggerthella lenta DSM 11767, a genome-scale metabolic model of Eggerthella lenta DSM 11767, version 2.01. It holds 6 reactions.

1. CODH/Acetyl-CoA synthase (Wood-Ljundahl) (CODH_ACS), EC 2.3.1.169
   CO2 + CoA + Reduced ferredoxin + Methylcorrinoid iron sulfur protein => Acetyl-CoA + Corrinoid Iron sulfur protein + Oxidized ferredoxin + H2O + H+  (cytosol)

2. Methyltetrahydrofolate:corrinoid/iron-sulfur protein methyltransferase (MeTr) (METR), EC 2.1.1.258
   5-Methyltetrahydrofolate + Corrinoid Iron sulfur protein <=> Methylcorrinoid iron sulfur protein + 5,6,7,8-Tetrahydrofolate  (cytosol)

3. Formate Dehydrogenase(Ferredoxin dependent) (FDHfdx)
   CO2 + Reduced ferredoxin <=> Oxidized ferredoxin + Formate + H+  (cytosol)

4. Ferredoxin NADPH linked hydrogenase (HYDFDN2rfdx)
   Reduced ferredoxin + H+ + NADPH <=> Oxidized ferredoxin + 2 Hydrogen + NADP+  (cytosol)

5. Ferredoxin NADH linked hydrogenase (HYDFDNrfdx)
   Reduced ferredoxin + H+ + NADH <=> Oxidized ferredoxin + 2 Hydrogen + NAD+  (cytosol)

6. 5,10-methylenetetrahydrofolate reductase (Ferredoxin) Electron bifurcating (MTHFRfdx), EC 1.5.7.1
   Oxidized ferredoxin + 3 H+ + 5,10-Methylenetetrahydrofolate + 2 NADH <=> 5-Methyltetrahydrofolate + Reduced ferredoxin + 2 NAD+  (cytosol)